Taurine and hypotaurine metabolism - Phragmites australis (common reed)
KEGG pathway paua00430
Organism: Phragmites australis (common reed) (Eukaryotes > Plants > Monocots > Grass family)
Derived from the reference map by orthology, which does not show that the pathway is active here.
Class: Metabolism > Metabolism of other amino acids

[Reactions]
L-Cysteate => Taurine. L-Cysteate <=> Taurine + CO2 (R01682, EC 4.1.1.15). Catalysed by glutamate decarboxylase: 133888624, 133888828, 133896245, 133911988, 133913183, 133915569, 133916567, 133924306, 133924309.
Taurine => 5-L-Glutamyl-taurine. (5-L-Glutamyl)-peptide + Taurine <=> Peptide + 5-L-Glutamyl-taurine (R01687, EC 2.3.2.2). Catalysed by gamma-glutamyltranspeptidase / glutathione hydrolase / leukotriene-C4 hydrolase: 133888620, 133890838, 133896562, 133924340.
3-Sulfino-L-alanine => Hypotaurine. 3-Sulfino-L-alanine <=> Hypotaurine + CO2 (R02466, EC 4.1.1.15). Catalysed by glutamate decarboxylase: 133888624, 133888828, 133896245, 133911988, 133913183, 133915569, 133916567, 133924306, 133924309.
Hypotaurine => Taurine. Hypotaurine + NADPH + H+ + Oxygen <=> Taurine + NADP+ + H2O (R12959, EC 1.8.1.-). Catalysed by dimethylaniline monooxygenase (N-oxide forming) / hypotaurine monooxygenase: 133888896, 133896656, 133901668, 133911743, 133914472, 133926649.
